Organism: Chitinophaga ginsengisoli. Proteins placed by automatic annotation (unreviewed entries).

Sub-pathway: 2-hydroxy-3-oxobutyl phosphate from D-ribulose 5-phosphate
Step 1 of 1: 3,4-dihydroxy-2-butanone-4-phosphate synthase (EC 4.1.99.12); GTP cyclohydrolase II (EC 3.5.4.25). Genes: ribBA (CLV42_112147, A0A2P8FW51)
  D-ribulose 5-phosphate = (2S)-2-hydroxy-3-oxobutyl phosphate + formate + H(+) [RHEA:18457]
  GTP + 4 H2O = 2,5-diamino-6-hydroxy-4-(5-phosphoribosylamino)-pyrimidine + formate + 2 phosphate + 3 H(+) [RHEA:23704]

Sub-pathway: 5-amino-6-(D-ribitylamino)uracil from GTP
Step 2 of 4: diaminohydroxyphosphoribosylaminopyrimidine deaminase (EC 3.5.4.26); 5-amino-6-(5-phosphoribosylamino)uracil reductase (EC 1.1.1.193). Genes: CLV42_104185 (A0A2P8GD49)
  2,5-diamino-6-hydroxy-4-(5-phosphoribosylamino)-pyrimidine + H2O + H(+) = 5-amino-6-(5-phospho-D-ribosylamino)uracil + NH4(+) [RHEA:21868]
  5-amino-6-(5-phospho-D-ribitylamino)uracil + NADP(+) = 5-amino-6-(5-phospho-D-ribosylamino)uracil + NADPH + H(+) [RHEA:17845]

Sub-pathway: riboflavin from 2-hydroxy-3-oxobutyl phosphate and 5-amino-6-(D-ribitylamino)uracil
Step 1 of 2: 6,7-dimethyl-8-ribityllumazine synthase (EC 2.5.1.78). Genes: ribH (CLV42_11454, A0A2P8FTE2)
  (2S)-2-hydroxy-3-oxobutyl phosphate + 5-amino-6-(D-ribitylamino)uracil = 6,7-dimethyl-8-(1-D-ribityl)lumazine + phosphate + 2 H2O + H(+) [RHEA:26152]

Pathway: riboflavin biosynthesis (cofactor biosynthesis) in Chitinophaga ginsengisoli.
